Pyruvate fermentation to lactate in Monodon monoceros

Class: Fermentation. Proteins placed by automatic annotation (unreviewed entries).

Sub-pathway: (S)-lactate from pyruvate
Step 1 of 1: L-lactate dehydrogenase (EC 1.1.1.27). Genes: LDHB (A0A8C6BSN3), LDHAL6B (A0A8C6F733)
  (S)-lactate + NAD(+) = pyruvate + NADH + H(+) [RHEA:23444]
